Methylglyoxal degradation in Acinetobacter guerrae

Class: Secondary metabolite metabolism. Proteins placed by automatic annotation (unreviewed entries).

Sub-pathway: (R)-lactate from methylglyoxal
Step 2 of 2: hydroxyacylglutathione hydrolase (EC 3.1.2.6). Genes: gloB (D7V21_02825, A0A3A8EQQ7)
  an S-(2-hydroxyacyl)glutathione + H2O = a 2-hydroxy carboxylate + glutathione + H(+) [RHEA:21864]
